Entner-Doudoroff pathway in Kluyvera genomosp. 3

Class: Carbohydrate metabolism. Proteins placed by automatic annotation (unreviewed entries).

Member: phosphogluconate dehydratase (EC 4.2.1.12). Genes: edd (GY169_09460, A0A6G9RL26)
  6-phospho-D-gluconate = 2-dehydro-3-deoxy-6-phospho-D-gluconate + H2O [RHEA:17277]
